MapMan bin: Protein biosynthesis > ribosome biogenesis > large ribosomal subunit (LSU) > LSU processome > 60S ribosomal subunit cytoplasmic maturation > maturation factor (GDP1)
Species: Physcomitrium patens
Database: MapMan bin assignment (MapMan store resource 542)
Identifier: 17.1.2.2.3.7
Parent bin: Protein biosynthesis > ribosome biogenesis > large ribosomal subunit (LSU) > LSU processome > 60S ribosomal subunit cytoplasmic maturation

Genes assigned to this bin (2):
- pp3c2_28530v3.1
- pp3c7_27020v3.1
